Cell cycle organisation > organelle division > mitochondrion and peroxisome division > DRP3-recruiting factor (FIS1)
Cucumis sativus L., MapMan bin assignment (PLAZA 5.0)

Identifier: 13.6.2.2
Parent bin: Cell cycle organisation > organelle division > mitochondrion and peroxisome division

Genes assigned to this bin (2):
- CsaV3_1G043230
- CsaV3_4G027830
